Organism: Solanum tuberosum
Source: MapMan bin assignment (Mercator4 v7, UniTato)

Genes assigned to this bin (1):
- Soltu.DM.10G026350

MapMan bin: RNA biosynthesis > RNA polymerase II-dependent transcription > transcription elongation > SPT6-IWS1 transcription elongation complex > component *(SPT6)
Identifier: 14.3.5.4.1
Parent bin: RNA biosynthesis > RNA polymerase II-dependent transcription > transcription elongation > SPT6-IWS1 transcription elongation complex
